# FLCN
Organism: Homo sapiens

Predicted complexes listed under this subunit:
- FLCN, FAM120B [hu.MAP2]
- WDFY3, FLCN, TRPM6 [hu.MAP3]
- NFKBIE, FLCN, AGAP3, TANC2, AGAP1 [hu.MAP3]